L-leucine biosynthesis in Tenacibaculum piscium

Class: Amino-acid biosynthesis. Proteins placed by automatic annotation (unreviewed entries).

Sub-pathway: L-leucine from 3-methyl-2-oxobutanoate
Step 2 of 4: 3-isopropylmalate dehydratase (EC 4.2.1.33). Genes: leuC (TNO020_40145, A0A2H1YHE0), leuD (TNO020_40144, A0A2H1YHG1)
  (2R,3S)-3-isopropylmalate = (2S)-2-isopropylmalate [RHEA:32287]
Step 3 of 4: 3-isopropylmalate dehydrogenase (EC 1.1.1.85). Genes: leuB (TNO020_40143, A0A2H1YHD2)
  (2R,3S)-3-isopropylmalate + NAD(+) = 4-methyl-2-oxopentanoate + CO2 + NADH [RHEA:32271]
Step 4 of 4: branched-chain-amino-acid transaminase (EC 2.6.1.42). Genes: ilvE (TNO020_440156, A0A2H1YIQ0)
  L-isoleucine + 2-oxoglutarate = (S)-3-methyl-2-oxopentanoate + L-glutamate [RHEA:24801]
  L-leucine + 2-oxoglutarate = 4-methyl-2-oxopentanoate + L-glutamate [RHEA:18321]
  L-valine + 2-oxoglutarate = 3-methyl-2-oxobutanoate + L-glutamate [RHEA:24813]
